Relaxin receptors

Organism: Drosophila melanogaster
Source: Reactome R-DME-444821

Inferred computationally, by protein orthology, from the curated human pathway; names of forms and residue numbers follow that pathway's proteins.

Part of: Peptide ligand-binding receptors

Evidence (PubMed): 17293890, 12826326

Steps:

(1) Relaxin receptor 2 binds relaxin 2 and INSL3
Inputs: Homologues of RXFP2 [plasma membrane] + Insulin-like peptide 3 [extracellular region]
Outputs: RXFP2:RXFP2 ligands [plasma membrane]
Where:
  Homologues of RXFP2 = any of Lgr3, Lgr4
  Insulin-like peptide 3 = complex of Ilp4(21-55), Ilp4(106-131)
  RXFP2:RXFP2 ligands = complex of Homologues of RXFP2, Insulin-like peptide 3
Evidence (PubMed): 12506116, 12114498, 17293890

Genes (3): Ilp4, Lgr3, Lgr4